Gut microbiome atlas model msp_1021: Benzoate degradation
Organism: Clostridia bacterium CIM:MAG 232 (metagenomic species pangenome msp_1021)
7 reactions.
The model file names no subsystems; reactions are grouped by the subsystem or pathway that their identifiers have in BiGG, VMH, KEGG or MetaCyc, so a group may be only a fragment of its pathway.

reaction | equation | compartment | EC | gene rule | PMID
4-hydroxybenzoate,NADH:oxygen oxidoreductase (3-hydroxylating) | NADPH + O2 + H+ + 4-Hydroxybenzoate -> H2O + NADP + Protocatechuate | cytosol | 1.14.13.2, 1.14.13.33 | - | -
Protocatechuate:oxygen 3,4-oxidoreductase (decyclizing) | O2 + Protocatechuate -> 2 H+ + 3-Carboxy-cis,cis-muconate | cytosol | 1.13.11.3 | - | -
2-Carboxy-2,5-dihydro-5-oxofuran-2-acetate lyase (decyclizing) | 4-Carboxymuconolactone <-> H+ + 3-Carboxy-cis,cis-muconate | cytosol | 5.5.1.2 | - | -
Glutaconyl-1-CoA carboxy-lyase | H+ + Glutaconyl-1-CoA -> CO2 + Crotonyl-CoA | cytosol | 4.1.1.70 | - | -
4-Carboxymuconolactone carboxy-lyase | H+ + 4-Carboxymuconolactone <-> CO2 + 3-oxoadipate-enol-lactone | cytosol | 4.1.1.44 | - | -
4-Carboxymethylbut-3-en-4-olide enol-lactonohydrolase | H2O + 3-oxoadipate-enol-lactone -> H+ + 3-Oxoadipate | cytosol | 3.1.1.24 | - | -
Succinyl-CoA:3-oxoadipate CoA-transferase | Succinyl-CoA + 3-Oxoadipate <-> Succinate + 3-Oxoadipyl-CoA | cytosol | 2.8.3.6 | - | -